Predicted complex ADGRF3-GJA3-GJC1
Organism: Homo sapiens
Complex Portal accession: CPX-17390

Components:
1. GJC1 (Gap junction gamma-1 protein, UniProt P36383)
2. ADGRF3 (Adhesion G protein-coupled receptor F3, UniProt Q8IZF5)
3. GJA3 (Gap junction alpha-3 protein, UniProt Q9Y6H8)

hu.MAP: huMAP3_13570.1
Evidence: machine learning method evidence used in automatic assertion (ECO:0008004)